Metabolic network rhea_VIBCH of Vibrio cholerae serotype O1 (strain ATCC 39315 / El Tor Inaba N16961): one group of reactions.

- quercetin 2,3-dioxygenase: 2-(3,4-dihydroxybenzoyloxy)-4,6-dihydroxybenzoate + CO <=> quercetin + O2 [generic compartment 1]. Genes: VC_A0969

Group: Oxidoreductases: acting on single donors with incorporation of molecular oxygen (oxygenases). The oxygen incorporated need not be derived from O2 (EC 1.13)
